Organism: Solidesulfovibrio magneticus RS-1, genome GCF_000010665.1 (Thermodesulfobacteriota); 13 of 46 orthologous groups of one pathway present.

- Cas3, CRISPR-Cas type I system-associated endonuclease/helicase Cas3 (COG1203): DMR_RS06645 (WP_268741124.1, 741 aa)
- Cas2, CRISPR/Cas system-associated endoribonuclease Cas2 (COG1343): DMR_RS06675 (WP_015860142.1, 96 aa)
- Cas4, CRISPR/Cas system-associated exonuclease Cas4, RecB family (COG1468): DMR_RS06665 (WP_015860140.1, 210 aa), DMR_RS08650 (WP_015860526.1, 190 aa)
- Cas1, CRISPR-Cas system-associated integrase Cas1 (COG1518): DMR_RS06670 (WP_015860141.1, 343 aa), DMR_RS19675 (WP_015862801.1, 343 aa)
- Cas5, CRISPR/Cas system-associated protein Cas5, RAMP superfamily (COG1688): DMR_RS06650 (WP_015860137.1, 218 aa)
- Csa3, CRISPR-associated protein Csa3, CARF domain (COG3415): DMR_RS06580 (WP_015860123.1, 312 aa)
- Cas7, CRISPR-Cas system type I effector complex subunit Cas7,  RAMP superfamily (COG3649): DMR_RS06660 (WP_015860139.1, 289 aa)
- Cas3f, CRISPR-Cas type I-F system-associated endonuclease/helicase Cas3f, fused to Cas2 domain (COG5932): DMR_RS19670 (WP_015862800.1, 1084 aa)
- Cas5f, CRISPR-Cas system type I-F effector complex subunit Cas5f/Csy2,  RAMP superfamily (COG5933): DMR_RS19660 (WP_015862797.1, 335 aa)
- Cas6f, CRISPR-Cas system endoribonuclease Cas6f/Csy4, RAMP superfamily (COG5935): DMR_RS19650 (WP_015862795.1, 187 aa)
- Cas7f, CRISPR-Cas system type I-F effector complex subunit Cas7f/Csy3,  RAMP superfamily (COG5936): DMR_RS19655 (WP_015862796.1, 341 aa)
- Cas8c, CRISPR-Cas system type I-C effector complex large subunit Cas8c (COG5941): DMR_RS06655 (WP_015860138.1, 569 aa)
- Cas8f, CRISPR-Cas system type I-F effector complex large subunit Cas8f (COG5943): DMR_RS19665 (WP_015862798.1, 454 aa)
Not found in this genome: Csm5 (COG1332), Cmr4 (COG1336), Csm3 (COG1337), Cas10 (COG1353), Cmr1 (COG1367), Csm2 (COG1421), Csx1 (COG1517), Csm4 (COG1567), Cas6 (COG1583), Cmr6 (COG1604), Cmr3 (COG1769), Cas7 (COG1857), Cas3 (COG2254), Cmr5 (COG3337), Cas9 (COG3513), Csm6 (COG4006), Cas4 (COG4343), Cas6a (COG5551), Cas10d (COG5930), Cas12a (COG5931), Cas6e (COG5934), Cas8a4 (COG5937), Cas8b1 (COG5938), Cas8b2 (COG5939), Cas8b3 (COG5940), Cas8e (COG5942), Cas8g1 (COG5944), Csb1gr7 (COG5945), Csb5gr5 (COG5946), Csc1gr5 (COG5947), Csc2gr7 (COG5948), Cse2gr11 (COG5949), Csx10gr5 (COG5950)

Pathway or system: CRISPR-Cas system.
